Menaquinone biosynthesis in Hazenella coriacea

Class: Quinol/quinone metabolism. Proteins placed by automatic annotation (unreviewed entries).

Sub-pathway: menaquinol from 1,4-dihydroxy-2-naphthoate
Step 2 of 2: demethylmenaquinone methyltransferase (EC 2.1.1.163). Genes: menG (EDD58_10745, A0A4R3L1U4)
  a 2-demethylmenaquinol + S-adenosyl-L-methionine = a menaquinol + S-adenosyl-L-homocysteine + H(+) [RHEA:42640]

Not placed at a step:
Member: futalosine hydrolase (EC 3.2.2.26). Genes: mqnB (EDD58_102439, A0A4V2UVH9)
  futalosine + H2O = dehypoxanthine futalosine + hypoxanthine [RHEA:25904]
Member: aminodeoxyfutalosine synthase (EC 2.5.1.120). Genes: mqnE (EDD58_101548, A0A4R3L9X0)
  3-[(1-carboxyvinyl)-oxy]benzoate + S-adenosyl-L-methionine + H2O = 6-amino-6-deoxyfutalosine + hydrogencarbonate + L-methionine + H(+) [RHEA:33075]
Member: cyclic dehypoxanthinyl futalosine synthase (EC 1.21.98.1). Genes: mqnC (EDD58_101350, A0A4R3LAH9)
  dehypoxanthine futalosine + S-adenosyl-L-methionine = cyclic dehypoxanthinylfutalosinate + 5'-deoxyadenosine + L-methionine + H(+) [RHEA:33083]
Member: 5,8-dihydroxy-2-naphthoate synthase (EC 4.1.99.29). Genes: mqnD (EDD58_102440, A0A4R3L9F8)
  cyclic dehypoxanthinylfutalosinate = 1,4-dihydroxy-6-naphthoate + dihydroxyacetone [RHEA:33087]
Member: chorismate dehydratase (EC 4.2.1.151). Genes: mqnA (EDD58_10742, A0A4R3L7D0)
  chorismate = 3-[(1-carboxyvinyl)-oxy]benzoate + H2O [RHEA:40051]
